Exopolysaccharide biosynthesis - Pseudarthrobacter sp. NIBRBAC000502771
KEGG pathway psni00543
Organism: Pseudarthrobacter sp. NIBRBAC000502771 (Prokaryotes > Bacteria > Actinomycetota > Pseudarthrobacter)
The steps and any description are KEGG's general ones. This genome's genes are matched to them by orthology.
Class: Metabolism > Glycan biosynthesis and metabolism

Genes:
  NIBR502771_12595: undecaprenyl/decaprenyl-phosphate alpha-N-acetylglucosaminyl 1-phosphate transferase [K02851; EC 2.7.8.33, 2.7.8.35]
  cysE (NIBR502771_13380): serine O-acetyltransferase [K00640; EC 2.3.1.30]
